CTP biosynthesis via de novo pathway in Staphylococcus intermedius NCTC 11048

Class: Pyrimidine metabolism. Proteins placed by automatic annotation (unreviewed entries).

Sub-pathway: UDP from UMP (UMPK route)
Step 1 of 1: UMP kinase (EC 2.7.4.22). Genes: pyrH (NCTC11048_01981, A0A380G9F1)
  UMP + ATP = UDP + ADP [RHEA:24400]

Sub-pathway: CTP from UDP
Step 2 of 2: CTP synthase (glutamine hydrolyzing) (EC 6.3.4.2). Genes: pyrG (NCTC11048_01118, A0A380G4Q2)
  UTP + L-glutamine + ATP + H2O = CTP + L-glutamate + ADP + phosphate + 2 H(+) [RHEA:26426]
  UTP + NH4(+) + ATP = CTP + ADP + phosphate + 2 H(+) [RHEA:16597]
  L-glutamine + H2O = L-glutamate + NH4(+) [RHEA:15889]
